# Carotenoid biosynthesis - Neisseria brasiliensis
KEGG pathway nbl00906
Organism: Neisseria brasiliensis (Prokaryotes > Bacteria > Betaproteobacteria > Neisseria)
Projected from a reference pathway through KEGG orthologs, so not all of it need apply to this organism.
Class: Metabolism > Metabolism of terpenoids and polyketides

[Reactions]
* Geranylgeranyl diphosphate => Prephytoene diphosphate. 2 Geranylgeranyl diphosphate <=> Diphosphate + Prephytoene diphosphate (R02065, EC 2.5.1.32). Catalysed by 15-cis-phytoene synthase: hpnD (GJV52_09750).
* Prephytoene diphosphate => 15-cis-Phytoene. Prephytoene diphosphate <=> Diphosphate + 15-cis-Phytoene (R04218, EC 2.5.1.32). Catalysed by 15-cis-phytoene synthase: hpnD.
* Prephytoene diphosphate => 15-cis-Phytoene. Prephytoene diphosphate <=> all-trans-Phytoene + Diphosphate (R07270, EC 2.5.1.32). Catalysed by 15-cis-phytoene synthase: hpnD.
